KLHL14
Organism: Homo sapiens
Evidence: text mining, prediction, high-throughput screens or automatic expansion of pathway diagrams; not curated as such by hand
Identifier: Q9P2G3
Protein name: Kelch-like protein 14

Text-mined or predicted regulation:
Transcription factors without a cited paper, each regulates transcription of KLHL14: CEBPA, CTCF, E2F1, EGR1, ESR1, FOXA1, GATA2, GATA3, HNF4A, PRDM14, TFAP2C [PAZAR, DoRothEA confidence D]